# Proteasome - Streptacidiphilus sp. P02-A3a
KEGG pathway strh03050
Organism: Streptacidiphilus sp. P02-A3a (Prokaryotes > Bacteria > Actinomycetota > Streptacidiphilus)
Derived from the reference map by orthology, which does not show that the pathway is active here.
Class: Genetic Information Processing > Folding, sorting and degradation

Genes:
  arc (GXP74_13150): proteasome ATPase [K13527]
  prcA (GXP74_13175): proteasome subunit alpha [K03432; EC 3.4.25.1]
  prcB (GXP74_13170): proteasome subunit beta [K03433; EC 3.4.25.1]
